Selenocysteinyl-tRNA(Sec) biosynthesis in Lysinibacillus telephonicus

Class: Aminoacyl-tRNA biosynthesis. Proteins placed by automatic annotation (unreviewed entries).

Sub-pathway: L-seryl-tRNA(Sec) from L-serine and tRNA(Sec)
Step 1 of 1: serine--tRNA ligase (EC 6.1.1.11). Genes: serS (EKG35_14700, A0A3S0JNQ5)
  tRNA(Ser) + L-serine + ATP = L-seryl-tRNA(Ser) + AMP + diphosphate + H(+) [RHEA:12292]
  tRNA(Sec) + L-serine + ATP = L-seryl-tRNA(Sec) + AMP + diphosphate + H(+) [RHEA:42580]
